Target: CCDC167
Organism: Homo sapiens
Evidence: text mining, prediction, high-throughput screens or automatic expansion of pathway diagrams; not curated as such by hand
Identifier: Q9P0B6
Protein name: Coiled-coil domain-containing protein 167

Text-mined or predicted regulation:
- Transcription factors without a cited paper, each regulates transcription of CCDC167: CEBPA, CTCF, EGR1, ESR1, ETS1, FOS, FOXA1, FOXP1, GATA3, HNF4A, MITF, STAT1, TAL1, TFAP2C [PAZAR, DoRothEA confidence D]; NFYB [ReMap, DoRothEA confidence D]; YY1 [ENCODE-proximal]